EMBL GEMs Woodsholea maritima DSM 17123: Vitamins and Cofactor Biosynthesis
Organism: Woodsholea maritima DSM 17123
6 reactions and 4 genes.
The model file names no subsystems; reactions are grouped by the subsystem or pathway that their identifiers have in BiGG, VMH, KEGG or MetaCyc, so a group may be only a fragment of its pathway.

1. Acyl Carrier Protein Synthase, EC 3.6.1.-
   CoA + H2O -> 2 H+ + Pantetheine 4'-phosphate + Adenosine 3',5'-bisphosphate  (cytosol)
   Genes: WP_019961188.1

2. Oxygen Independent coproporphyrinogen-III oxidase
   2 S-Adenosyl-L-methionine + Coproporphyrinogen III + 2 NADPH + 2 Ferredoxin (oxidized form 4:2) -> 2 CO2 + 2 5'-Deoxyadenosine + 2 H+ + 2 L-Methionine + 2 NADP+ + Protoporphyrinogen IX + 2 Ferredoxin (reduced form 4:2)  (cytosol)
   Genes: WP_019960405.1

3. Hydroxymethylpyrimidine kinase (CTP)
   4-Amino-5-hydroxymethyl-2-methylpyrimidine + CTP -> 4-Amino-2-methyl-5-phosphomethylpyrimidine + CDP + H+  (cytosol)
   Genes: WP_019961026.1

4. Hydroxymethylpyrimidine kinase (UTP)
   4-Amino-5-hydroxymethyl-2-methylpyrimidine + UTP -> 4-Amino-2-methyl-5-phosphomethylpyrimidine + H+ + UDP  (cytosol)
   Genes: WP_019961026.1

5. Hydroxymethylpyrimidine kinase (GTP)
   4-Amino-5-hydroxymethyl-2-methylpyrimidine + GTP -> 4-Amino-2-methyl-5-phosphomethylpyrimidine + GDP + H+  (cytosol)
   Genes: WP_019961026.1

6. Phosphopantothenate-cysteine ligase, EC 6.3.2.5
   D-4'-Phosphopantothenate + CTP + L-Cysteine -> N-((R)-4-Phosphopantothenoyl)-L-cysteine + CDP + H+ + Phosphate  (cytosol)
   Genes: WP_019960348.1

Genes: WP_019961188.1, WP_019960405.1, WP_019961026.1, WP_019960348.1